730.57 (emmamglass/PATHGENN): Pentose and glucuronate interconversions
Organism: Pseudactinobacillus ducreyi
4 reactions and 4 genes.
The model file names no subsystems; reactions are grouped by the subsystem or pathway that their identifiers have in BiGG, VMH, KEGG or MetaCyc, so a group may be only a fragment of its pathway.
The model names genes by KEGG entries, such as hdu:HD_1864. These are probably homologs, not this organism's own genes.

1. Ribulose Phosphate 3 Epimerase (rxn33862_c), EC 5.-.-.-, 5.1.3.1, 5.1.3.22
   L-ribulose-5-phosphate <-> L-Xylulose 5-phosphate  (cytosol)
   Genes: hdu:HD_1864

2. GALU (rxn38117_c), EC 2.7.7.9
   UTP + Glucose-1-phosphate <-> PPi + UDP-glucose  (cytosol)
   Genes: hdu:HD_1431

3. 3-dehydro-L-gulonate-6-phosphate carboxy-lyase (rxn04928_c), EC 4.1.1.85
   3-keto-L-gulonate-6-phosphate + H+ -> CO2 + L-Xylulose 5-phosphate  (cytosol)
   Genes: hdu:HD_1857

4. L-ribulose-5-phosphate 4-epimerase (rxn04082_c), EC 5.1.3.4
   L-ribulose-5-phosphate <-> D-Xylulose5-phosphate  (cytosol)
   Genes: hdu:HD_1866

Genes: hdu:HD_1864, hdu:HD_1431, hdu:HD_1857, hdu:HD_1866